# RNA processing > organelle machinery > pre-mRNA splicing > mitochondrial RNA splicing > splicing factor (MTL1)

Organism: Oropetium thomaeum
Source: MapMan bin assignment (PLAZA 5.0)

Genes assigned to this bin (1):
- Ot_Chr1_g21069

Identifier: 16.11.4.2.5
Parent bin: RNA processing > organelle machinery > pre-mRNA splicing > mitochondrial RNA splicing
